L-histidine biosynthesis in Actinoplanes derwentensis

Class: Amino-acid biosynthesis. Proteins placed by automatic annotation (unreviewed entries).

Sub-pathway: L-histidine from 5-phospho-alpha-D-ribose 1-diphosphate
Step 1 of 9: ATP phosphoribosyltransferase (EC 2.4.2.17). Genes: hisG (SAMN04489716_8904, A0A1H2DAU2)
  1-(5-phospho-beta-D-ribosyl)-ATP + diphosphate = 5-phospho-alpha-D-ribose 1-diphosphate + ATP [RHEA:18473]
Step 2 of 9: phosphoribosyl-ATP diphosphatase (EC 3.6.1.31). Genes: SAMN04489716_8903 (A0A1H2DBT6)
  1-(5-phospho-beta-D-ribosyl)-ATP + H2O = 1-(5-phospho-beta-D-ribosyl)-5'-AMP + diphosphate + H(+) [RHEA:22828]
Step 3 of 9: phosphoribosyl-AMP cyclohydrolase (EC 3.5.4.19); phosphoribosyl-ATP diphosphatase (EC 3.6.1.31). Genes: hisI (SAMN04489716_5011, A0A1H2BYF6)
  1-(5-phospho-beta-D-ribosyl)-5'-AMP + H2O = 1-(5-phospho-beta-D-ribosyl)-5-[(5-phospho-beta-D-ribosylamino)methylideneamino]imidazole-4-carboxamide [RHEA:20049]
  1-(5-phospho-beta-D-ribosyl)-ATP + H2O = 1-(5-phospho-beta-D-ribosyl)-5'-AMP + diphosphate + H(+) [RHEA:22828]
Step 4 of 9: 1-(5-phosphoribosyl)-5-[(5-phosphoribosylamino)methylideneamino]imidazole-4-carboxamide isomerase (EC 5.3.1.16). Genes: hisA (SAMN04489716_5030, A0A1H2BZX1)
  1-(5-phospho-beta-D-ribosyl)-5-[(5-phospho-beta-D-ribosylamino)methylideneamino]imidazole-4-carboxamide = 5-[(5-phospho-1-deoxy-D-ribulos-1-ylimino)methylamino]-1-(5-phospho-beta-D-ribosyl)imidazole-4-carboxamide [RHEA:15469]
Step 5 of 9: imidazole glycerol-phosphate synthase (EC 4.3.2.10). Genes: hisF (SAMN04489716_5027, A0A1H2BYP9)
  5-[(5-phospho-1-deoxy-D-ribulos-1-ylimino)methylamino]-1-(5-phospho-beta-D-ribosyl)imidazole-4-carboxamide + L-glutamine = D-erythro-1-(imidazol-4-yl)glycerol 3-phosphate + 5-amino-1-(5-phospho-beta-D-ribosyl)imidazole-4-carboxamide + L-glutamate + H(+) [RHEA:24793]
Step 5 of 9: imidazole glycerol-phosphate synthase (EC 4.3.2.10); glutaminase (EC 3.5.1.2). Genes: hisH (SAMN04489716_5032, A0A1H2BZJ9)
  5-[(5-phospho-1-deoxy-D-ribulos-1-ylimino)methylamino]-1-(5-phospho-beta-D-ribosyl)imidazole-4-carboxamide + L-glutamine = D-erythro-1-(imidazol-4-yl)glycerol 3-phosphate + 5-amino-1-(5-phospho-beta-D-ribosyl)imidazole-4-carboxamide + L-glutamate + H(+) [RHEA:24793]
  L-glutamine + H2O = L-glutamate + NH4(+) [RHEA:15889]
Step 6 of 9: imidazoleglycerol-phosphate dehydratase (EC 4.2.1.19). Genes: hisB (SAMN04489716_5034, A0A1H2BYE0)
  D-erythro-1-(imidazol-4-yl)glycerol 3-phosphate = 3-(imidazol-4-yl)-2-oxopropyl phosphate + H2O [RHEA:11040]
Step 7 of 9: histidinol-phosphate transaminase (EC 2.6.1.9). Genes: hisC (SAMN04489716_5035, A0A1H2BYT4)
  L-histidinol phosphate + 2-oxoglutarate = 3-(imidazol-4-yl)-2-oxopropyl phosphate + L-glutamate [RHEA:23744]
Step 8 of 9: histidinol-phosphatase (EC 3.1.3.15). Genes: SAMN04489716_7774 (A0A1H2D2F2)
  L-histidinol phosphate + H2O = L-histidinol + phosphate [RHEA:14465]
Step 9 of 9: histidinol dehydrogenase (EC 1.1.1.23). Genes: hisD (SAMN04489716_5036, A0A1H2BYF8)
  L-histidinol + 2 NAD(+) + H2O = L-histidine + 2 NADH + 3 H(+) [RHEA:20641]
